Organism: Glycine max
Source: MapMan bin assignment (PLAZA 5.0)

Regulatory factor (5):
LOC100814482, LOC100812661, LOC100814301, Glyma.17G080975, LOC100792191

Regulatory factor (2):
LOC100817912 LOC100818993

Regulatory factor (2):
- LOC100797913 (protein GAMETE CELL DEFECTIVE 1, mitochondrial)
- LOC100804430 (protein GAMETE CELL DEFECTIVE 1, mitochondrial)

E3 ubiquitin protein ligase (10):
- LOC100805449 (E3 ubiquitin-protein ligase RHF1A)
- LOC100790134 (E3 ubiquitin-protein ligase RHF1A)
- LOC100780275 (E3 ubiquitin-protein ligase RHF2A)
- LOC100775754 (E3 ubiquitin-protein ligase RHF1A)
- LOC100803582 (E3 ubiquitin-protein ligase RHF2A)
- LOC100814908 (E3 ubiquitin-protein ligase RHF2A)
- LOC100819110 (E3 ubiquitin-protein ligase RHF2A)
- LOC100800419 (E3 ubiquitin-protein ligase RHF2A-like)
- LOC100802025 (E3 ubiquitin-protein ligase RHF2A)
- LOC100785684 (E3 ubiquitin-protein ligase RHF1A)

MapMan bin: Cell cycle organisation > germline development > embryogenesis
Identifier: 13.7.4
Parent bin: Cell cycle organisation > germline development
Child terms with annotated genes: Cell cycle organisation > germline development > embryogenesis > regulatory factor (GEX1) (5); Cell cycle organisation > germline development > embryogenesis > regulatory factor (GEX3) (2); Cell cycle organisation > germline development > embryogenesis > regulatory factor (GCD1) (2); Cell cycle organisation > germline development > embryogenesis > E3 ubiquitin protein ligase (RHF) (10)
